EMBL GEMs Microbacterium mangrovi MUSC 115: Glycine, serine, alanine, and threonine metabolism
Organism: Microbacterium mangrovi MUSC 115
4 reactions and 3 genes.
The model file names no subsystems; reactions are grouped by the subsystem or pathway that their identifiers have in BiGG, VMH, KEGG or MetaCyc, so a group may be only a fragment of its pathway.

1. Glycine C acetyltransferase  irreversible, EC 2.3.1.37
   L-2-Amino-3-oxobutanoate + Coenzyme A -> Acetyl-CoA + Glycine  (cytosol)
   Genes: WP_039396455.1

2. HSDx, EC 1.1.1.3
   L-Homoserine + Nicotinamide adenine dinucleotide <-> L-Aspartate 4-semialdehyde + H+ + Nicotinamide adenine dinucleotide - reduced  (cytosol)
   Genes: WP_039397490.1

3. L-allo-Threonine Aldolase, EC 4.1.2.5
   L-Allo-threonine -> Acetaldehyde + Glycine  (cytosol)
   Genes: WP_039395531.1

4. Threonine aldolase, EC 4.1.2.5
   L-Threonine -> Acetaldehyde + Glycine  (cytosol)
   Genes: WP_039395531.1

Genes: WP_039396455.1, WP_039397490.1, WP_039395531.1